A KEGG organism pathway
Organism: Lemur catta (Ring-tailed lemur) (Eukaryotes > Animals > Mammals > Primates)
Derived from the reference map by orthology, which does not show that the pathway is active here.

Reaction sequence 1:
1. Acyl-CoA + Acetyl-CoA => 3-Oxoacyl-CoA. Acyl-CoA + Acetyl-CoA <=> CoA + 3-Oxoacyl-CoA (R00391, EC 2.3.1.16). Catalysed by acetyl-CoA acyltransferase 2: ACAA2 (123621943); acetyl-CoA acyltransferase: HADHB (123636689).
2. 3-Oxoacyl-CoA <=> (3S)-3-Hydroxyacyl-CoA. (3S)-3-Hydroxyacyl-CoA + NAD+ <=> 3-Oxoacyl-CoA + NADH + H+ (R01778, EC 1.1.1.211, 1.1.1.35). Catalysed by 3-hydroxyacyl-CoA dehydrogenase: HADH (123627735); enoyl-CoA hydratase / long-chain 3-hydroxyacyl-CoA dehydrogenase: HADHA (123636688).
3. (3S)-3-Hydroxyacyl-CoA <=> trans-2,3-Dehydroacyl-CoA. (3S)-3-Hydroxyacyl-CoA <=> trans-2,3-Dehydroacyl-CoA + H2O (R02685, EC 4.2.1.17). Catalysed by enoyl-CoA hydratase: ECHS1 (123650193); enoyl-CoA hydratase / long-chain 3-hydroxyacyl-CoA dehydrogenase: HADHA.
4. trans-2,3-Dehydroacyl-CoA => Acyl-CoA. Acyl-CoA + NADP+ <=> trans-2,3-Dehydroacyl-CoA + NADPH + H+ (R07162, EC 1.3.1.38). Catalysed by mitochondrial enoyl-[acyl-carrier protein] reductase / trans-2-enoyl-CoA reductase: MECR (123634288).
5. From the substrate of step 1: Butanoyl-CoA + Acetyl-CoA => 3-Oxohexanoyl-CoA. Acetyl-CoA + Butanoyl-CoA <=> CoA + 3-Oxohexanoyl-CoA (R01177, EC 2.3.1.16). Catalysed by acetyl-CoA acyltransferase 2: ACAA2; acetyl-CoA acyltransferase: HADHB.
6. 3-Oxohexanoyl-CoA <=> (S)-Hydroxyhexanoyl-CoA. (S)-Hydroxyhexanoyl-CoA + NAD+ <=> 3-Oxohexanoyl-CoA + NADH + H+ (R04748, EC 1.1.1.211, 1.1.1.35). Catalysed by 3-hydroxyacyl-CoA dehydrogenase: HADH; enoyl-CoA hydratase / long-chain 3-hydroxyacyl-CoA dehydrogenase: HADHA.
7. (S)-Hydroxyhexanoyl-CoA <=> trans-Hex-2-enoyl-CoA. (S)-Hydroxyhexanoyl-CoA <=> trans-Hex-2-enoyl-CoA + H2O (R04749, EC 4.2.1.17). Catalysed by enoyl-CoA hydratase: ECHS1; enoyl-CoA hydratase / long-chain 3-hydroxyacyl-CoA dehydrogenase: HADHA.
8. trans-Hex-2-enoyl-CoA => Hexanoyl-CoA. trans-Hex-2-enoyl-CoA + NADPH + H+ <=> Hexanoyl-CoA + NADP+ (R06985, EC 1.3.1.38). Catalysed by mitochondrial enoyl-[acyl-carrier protein] reductase / trans-2-enoyl-CoA reductase: MECR.
9. Hexanoyl-CoA + Acetyl-CoA => 3-Oxooctanoyl-CoA. Hexanoyl-CoA + Acetyl-CoA <=> CoA + 3-Oxooctanoyl-CoA (R04747, EC 2.3.1.16). Catalysed by acetyl-CoA acyltransferase 2: ACAA2; acetyl-CoA acyltransferase: HADHB.
10. 3-Oxooctanoyl-CoA <=> (S)-3-Hydroxyoctanoyl-CoA. (S)-3-Hydroxyoctanoyl-CoA + NAD+ <=> 3-Oxooctanoyl-CoA + NADH + H+ (R04745, EC 1.1.1.211, 1.1.1.35). Catalysed by 3-hydroxyacyl-CoA dehydrogenase: HADH; enoyl-CoA hydratase / long-chain 3-hydroxyacyl-CoA dehydrogenase: HADHA.
11. (S)-3-Hydroxyoctanoyl-CoA <=> trans-Oct-2-enoyl-CoA. (S)-3-Hydroxyoctanoyl-CoA <=> trans-Oct-2-enoyl-CoA + H2O (R04746, EC 4.2.1.17). Catalysed by enoyl-CoA hydratase: ECHS1; enoyl-CoA hydratase / long-chain 3-hydroxyacyl-CoA dehydrogenase: HADHA.
12. trans-Oct-2-enoyl-CoA => Octanoyl-CoA. Octanoyl-CoA + NADP+ <=> trans-Oct-2-enoyl-CoA + NADPH + H+ (R03776, EC 1.3.1.38). Catalysed by mitochondrial enoyl-[acyl-carrier protein] reductase / trans-2-enoyl-CoA reductase: MECR.
13. Octanoyl-CoA + Acetyl-CoA => 3-Oxodecanoyl-CoA. Octanoyl-CoA + Acetyl-CoA <=> CoA + 3-Oxodecanoyl-CoA (R03778, EC 2.3.1.16). Catalysed by acetyl-CoA acyltransferase 2: ACAA2; acetyl-CoA acyltransferase: HADHB.
14. 3-Oxodecanoyl-CoA <=> (S)-Hydroxydecanoyl-CoA. (S)-Hydroxydecanoyl-CoA + NAD+ <=> 3-Oxodecanoyl-CoA + NADH + H+ (R04743, EC 1.1.1.211, 1.1.1.35). Catalysed by 3-hydroxyacyl-CoA dehydrogenase: HADH; enoyl-CoA hydratase / long-chain 3-hydroxyacyl-CoA dehydrogenase: HADHA.
15. (S)-Hydroxydecanoyl-CoA <=> trans-Dec-2-enoyl-CoA. (S)-Hydroxydecanoyl-CoA <=> trans-Dec-2-enoyl-CoA + H2O (R04744, EC 4.2.1.17). Catalysed by enoyl-CoA hydratase: ECHS1; enoyl-CoA hydratase / long-chain 3-hydroxyacyl-CoA dehydrogenase: HADHA.
16. trans-Dec-2-enoyl-CoA => Decanoyl-CoA. Decanoyl-CoA + NADP+ <=> trans-Dec-2-enoyl-CoA + NADPH + H+ (R04753, EC 1.3.1.38). Catalysed by mitochondrial enoyl-[acyl-carrier protein] reductase / trans-2-enoyl-CoA reductase: MECR.
17. Decanoyl-CoA + Acetyl-CoA => 3-Oxododecanoyl-CoA. Decanoyl-CoA + Acetyl-CoA <=> CoA + 3-Oxododecanoyl-CoA (R04742, EC 2.3.1.16). Catalysed by acetyl-CoA acyltransferase 2: ACAA2; acetyl-CoA acyltransferase: HADHB.
18. 3-Oxododecanoyl-CoA <=> (S)-3-Hydroxydodecanoyl-CoA. (S)-3-Hydroxydodecanoyl-CoA + NAD+ <=> 3-Oxododecanoyl-CoA + NADH + H+ (R04741, EC 1.1.1.211, 1.1.1.35). Catalysed by 3-hydroxyacyl-CoA dehydrogenase: HADH; enoyl-CoA hydratase / long-chain 3-hydroxyacyl-CoA dehydrogenase: HADHA.
19. (S)-3-Hydroxydodecanoyl-CoA <=> 2-trans-Dodecenoyl-CoA. (S)-3-Hydroxydodecanoyl-CoA <=> 2-trans-Dodecenoyl-CoA + H2O (R04170, EC 4.2.1.17). Catalysed by enoyl-CoA hydratase: ECHS1; enoyl-CoA hydratase / long-chain 3-hydroxyacyl-CoA dehydrogenase: HADHA.
20. 2-trans-Dodecenoyl-CoA => Lauroyl-CoA. Lauroyl-CoA + NADP+ <=> 2-trans-Dodecenoyl-CoA + NADPH + H+ (R03856, EC 1.3.1.38). Catalysed by mitochondrial enoyl-[acyl-carrier protein] reductase / trans-2-enoyl-CoA reductase: MECR.
21. Lauroyl-CoA + Acetyl-CoA => 3-Oxotetradecanoyl-CoA. Lauroyl-CoA + Acetyl-CoA <=> CoA + 3-Oxotetradecanoyl-CoA (R03858, EC 2.3.1.16). Catalysed by acetyl-CoA acyltransferase 2: ACAA2; acetyl-CoA acyltransferase: HADHB.
22. 3-Oxotetradecanoyl-CoA <=> (S)-3-Hydroxytetradecanoyl-CoA. (S)-3-Hydroxytetradecanoyl-CoA + NAD+ <=> 3-Oxotetradecanoyl-CoA + NADH (R04739, EC 1.1.1.211, 1.1.1.35). Catalysed by 3-hydroxyacyl-CoA dehydrogenase: HADH; enoyl-CoA hydratase / long-chain 3-hydroxyacyl-CoA dehydrogenase: HADHA.
23. (S)-3-Hydroxytetradecanoyl-CoA <=> trans-Tetradec-2-enoyl-CoA. (S)-3-Hydroxytetradecanoyl-CoA <=> trans-Tetradec-2-enoyl-CoA + H2O (R04740, EC 4.2.1.17). Catalysed by enoyl-CoA hydratase: ECHS1; enoyl-CoA hydratase / long-chain 3-hydroxyacyl-CoA dehydrogenase: HADHA.
24. trans-Tetradec-2-enoyl-CoA => Tetradecanoyl-CoA. Tetradecanoyl-CoA + NADP+ <=> trans-Tetradec-2-enoyl-CoA + NADPH + H+ (R03989, EC 1.3.1.38). Catalysed by mitochondrial enoyl-[acyl-carrier protein] reductase / trans-2-enoyl-CoA reductase: MECR.
25. Tetradecanoyl-CoA + Acetyl-CoA => 3-Oxopalmitoyl-CoA. Tetradecanoyl-CoA + Acetyl-CoA <=> CoA + 3-Oxopalmitoyl-CoA (R03991, EC 2.3.1.16). Catalysed by acetyl-CoA acyltransferase 2: ACAA2; acetyl-CoA acyltransferase: HADHB.
26. 3-Oxopalmitoyl-CoA <=> (S)-3-Hydroxyhexadecanoyl-CoA. (S)-3-Hydroxyhexadecanoyl-CoA + NAD+ <=> 3-Oxopalmitoyl-CoA + NADH + H+ (R04737, EC 1.1.1.211, 1.1.1.35). Catalysed by 3-hydroxyacyl-CoA dehydrogenase: HADH; enoyl-CoA hydratase / long-chain 3-hydroxyacyl-CoA dehydrogenase: HADHA.
27. (S)-3-Hydroxyhexadecanoyl-CoA <=> trans-Hexadec-2-enoyl-CoA. (S)-3-Hydroxyhexadecanoyl-CoA <=> trans-Hexadec-2-enoyl-CoA + H2O (R04738, EC 4.2.1.17). Catalysed by enoyl-CoA hydratase: ECHS1; enoyl-CoA hydratase / long-chain 3-hydroxyacyl-CoA dehydrogenase: HADHA.
28. trans-Hexadec-2-enoyl-CoA => Palmitoyl-CoA. Palmitoyl-CoA + NADP+ <=> trans-Hexadec-2-enoyl-CoA + NADPH + H+ (R01278, EC 1.3.1.38). Catalysed by mitochondrial enoyl-[acyl-carrier protein] reductase / trans-2-enoyl-CoA reductase: MECR.

Further reactions:
- Palmitoyl-CoA => Hexadecanoic acid. Palmitoyl-CoA + H2O <=> CoA + Hexadecanoic acid (R01274, EC 3.1.2.2, 3.1.2.22). Catalysed by acyl-coenzyme A thioesterase 1/2/4: 123647020, 123647034; palmitoyl-protein thioesterase: PPT2 (123631776), PPT1 (123635704); acyl-coenzyme A thioesterase 7: ACOT7 (123634551).
- Malonyl-CoA + Very-long-chain acyl-CoA => Very-long-chain 3-oxoacyl-CoA. Very-long-chain acyl-CoA + Malonyl-CoA <=> Very-long-chain 3-oxoacyl-CoA + CO2 + CoA (R10825, EC 2.3.1.199). Catalysed by elongation of very long chain fatty acids protein 6: ELOVL6 (123627757); elongation of very long chain fatty acids protein 2: ELOVL2 (123638774); elongation of very long chain fatty acids protein 5: ELOVL5 (123632961); elongation of very long chain fatty acids protein 1: ELOVL1 (123634248); elongation of very long chain fatty acids protein 3: ELOVL3 (123649723); elongation of very long chain fatty acids protein 4: ELOVL4 (123633022); elongation of very long chain fatty acids protein 7: ELOVL7 (123648252).
- Very-long-chain 3-oxoacyl-CoA => Very-long-chain (3R)-3-hydroxyacyl-CoA. Very-long-chain (3R)-3-hydroxyacyl-CoA + NADP+ <=> Very-long-chain 3-oxoacyl-CoA + NADPH + H+ (R10826, EC 1.1.1.330). Catalysed by 17beta-estradiol 17-dehydrogenase / very-long-chain 3-oxoacyl-CoA reductase: HSD17B12 (123642612).
- Very-long-chain (3R)-3-hydroxyacyl-CoA => Very-long-chain trans-2,3-dehydroacyl-CoA. Very-long-chain (3R)-3-hydroxyacyl-CoA <=> Very-long-chain trans-2,3-dehydroacyl-CoA + H2O (R10827, EC 4.2.1.134). Catalysed by very-long-chain (3R)-3-hydroxyacyl-CoA dehydratase: HACD1 (123625679), HACD2 (123630470), HACD3 (123631477), HACD4 (123646237).
- Very-long-chain trans-2,3-dehydroacyl-CoA => Long-chain acyl-CoA. Very-long-chain acyl-CoA + NADP+ <=> Very-long-chain trans-2,3-dehydroacyl-CoA + NADPH + H+ (R10828, EC 1.3.1.93). Catalysed by very-long-chain enoyl-CoA reductase: TECR (123637858), 123638708.
- Long-chain acyl-CoA => Long-chain fatty acid. Long-chain acyl-CoA + H2O <=> Long-chain fatty acid + CoA (R09450, EC 3.1.2.2). Catalysed by acyl-coenzyme A thioesterase 1/2/4: 123647020, 123647034; acyl-coenzyme A thioesterase THEM4: THEM4 (123635133); acyl-coenzyme A thioesterase 7: ACOT7; acyl-coenzyme A thioesterase THEM5: THEM5 (123635132); acyl-coenzyme A thioesterase MBLAC2: MBLAC2 (123648314).

Name of this pathway: Fatty acid elongation - Lemur catta (Ring-tailed lemur)
KEGG pathway lcat00062
Class: Metabolism > Lipid metabolism

Modules complete in this genome:
- Fatty acid elongation in endoplasmic reticulum (M00415)
- Fatty acid elongation in mitochondria (M00085)
